Organism: Desulfobaculum bizertense DSM 18034. Proteins placed by automatic annotation (unreviewed entries).

Sub-pathway: menaquinol from 1,4-dihydroxy-2-naphthoate
Step 2 of 2: demethylmenaquinone methyltransferase (EC 2.1.1.163). Genes: menG (SAMN02745702_02637, A0A1T4WTV2)
  a 2-demethylmenaquinol + S-adenosyl-L-methionine = a menaquinol + S-adenosyl-L-homocysteine + H(+) [RHEA:42640]

Not placed at a step:
Member: futalosine hydrolase (EC 3.2.2.26). Genes: mqnB (SAMN02745702_02633, A0A1T4WSA8)
  futalosine + H2O = dehypoxanthine futalosine + hypoxanthine [RHEA:25904]
Member: aminodeoxyfutalosine synthase (EC 2.5.1.120). Genes: mqnE (SAMN02745702_02328, A0A1T4WIX1)
  3-[(1-carboxyvinyl)-oxy]benzoate + S-adenosyl-L-methionine + H2O = 6-amino-6-deoxyfutalosine + hydrogencarbonate + L-methionine + H(+) [RHEA:33075]
Member: cyclic dehypoxanthinyl futalosine synthase (EC 1.21.98.1). Genes: mqnC (SAMN02745702_00622, A0A1T4VPZ3)
  dehypoxanthine futalosine + S-adenosyl-L-methionine = cyclic dehypoxanthinylfutalosinate + 5'-deoxyadenosine + L-methionine + H(+) [RHEA:33083]
Member: 5,8-dihydroxy-2-naphthoate synthase (EC 4.1.99.29). Genes: mqnD (SAMN02745702_02632, A0A1T4WT16)
  cyclic dehypoxanthinylfutalosinate = 1,4-dihydroxy-6-naphthoate + dihydroxyacetone [RHEA:33087]
Member: chorismate dehydratase (EC 4.2.1.151). Genes: mqnA (SAMN02745702_01520, A0A1T4W372)
  chorismate = 3-[(1-carboxyvinyl)-oxy]benzoate + H2O [RHEA:40051]

Pathway: menaquinone biosynthesis (quinol/quinone metabolism) in Desulfobaculum bizertense DSM 18034.
